Organism: Aminobacterium colombiense DSM 12261. Proteins placed by automatic annotation (unreviewed entries).

Sub-pathway: L-arginine from L-ornithine and carbamoyl phosphate
Step 2 of 3: argininosuccinate synthase (EC 6.3.4.5). Genes: argG (Amico_1174, D5EFG5)
  L-citrulline + L-aspartate + ATP = 2-(N(omega)-L-arginino)succinate + AMP + diphosphate + H(+) [RHEA:10932]
Step 3 of 3: argininosuccinate lyase (EC 4.3.2.1). Genes: argH (Amico_1512, D5EGE7)
  2-(N(omega)-L-arginino)succinate = fumarate + L-arginine [RHEA:24020]

Pathway: L-arginine biosynthesis (amino-acid biosynthesis) in Aminobacterium colombiense DSM 12261.
